# Integrated stress response (ISR) signaling pathway - Pantoea allii
KEGG pathway palt04156
Organism: Pantoea allii (Prokaryotes > Bacteria > Enterobacteria > Pantoea)
Projected from a reference pathway through KEGG orthologs, so not all of it need apply to this organism.
Only part of this genome's gene assignments is listed here.
Class: Cellular Processes > Cell growth and death

Genes
  dnaK (ACRPH8_18655): molecular chaperone DnaK [K04043]
  groL (ACRPH8_19920): chaperonin GroEL [K04077; EC 5.6.1.7]
